MapMan bin: RNA processing > organelle machinery > RNA modification > C-to-U RNA editing
Species: Vaccinium macrocarpon
Database: MapMan bin assignment (PLAZA 5.0)
Identifier: 16.11.3.3
Parent bin: RNA processing > organelle machinery > RNA modification
Child terms with annotated genes: RNA processing > organelle machinery > RNA modification > C-to-U RNA editing > RNA editing factor (MORF) (9); RNA processing > organelle machinery > RNA modification > C-to-U RNA editing > RNA editing factor (ORRM) (6); RNA processing > organelle machinery > RNA modification > C-to-U RNA editing > RNA editing factor (OZ) (3); RNA processing > organelle machinery > RNA modification > C-to-U RNA editing > PPR-type RNA editing factor activities (26)

RNA processing > organelle machinery > RNA modification > C-to-U RNA editing > RNA editing factor (MORF) (9):
vmacro01739, vmacro02698, vmacro03745, vmacro08188, vmacro09593, vmacro11916, vmacro11917, vmacro22035, vmacro23237

RNA processing > organelle machinery > RNA modification > C-to-U RNA editing > RNA editing factor (ORRM) (6):
- vmacro09598
- vmacro22763
- vmacro00439
- vmacro17611
- vmacro16494
- vmacro05633

RNA processing > organelle machinery > RNA modification > C-to-U RNA editing > RNA editing factor (OZ) (3):
vmacro00553 vmacro04985 vmacro07642

RNA processing > organelle machinery > RNA modification > C-to-U RNA editing > PPR-type RNA editing factor activities (26):
vmacro20492, vmacro20967, vmacro17048, vmacro20682, vmacro07812, vmacro02682, vmacro02614, vmacro19889, vmacro08377, vmacro08126, vmacro15347, vmacro02777, vmacro06438, vmacro19382, vmacro11196, vmacro22240, vmacro12085, vmacro08270, vmacro19010, vmacro20850, vmacro16551, vmacro01583, vmacro04189, vmacro21015, vmacro01293,
vmacro11845
